Organism: Brassica rapa FPsc
Source: Brapa_FPscCyc table of 20180702 (computationally predicted pathway/genome database)

Reactions in order:
1. feruloyl-CoA + 16-hydroxypalmitate => coenzyme A + 16-feruloyloxypalmitate (EC 2.3.1.188)
   enzyme: ω-hydroxypalmitate O-feruloyl transferase, encoded by Brara.B01623, Brara.D01116, Brara.F01655, Brara.F02242, Brara.G01504, Brara.G02598, Brara.H02042, Brara.I03008, Brara.J00180, Brara.K00387

Genes (10): Brara.B01623, Brara.D01116, Brara.F01655, Brara.F02242, Brara.G01504, Brara.G02598, Brara.H02042, Brara.I03008, Brara.J00180, Brara.K00387

This is the pathway esterified suberin biosynthesis

Identifier: PWY-7120
Pathway class: Metabolic Clusters; Plant Cell Structures
Linked pathways: 16-hydroxypalmitate -> suberin monomers biosynthesis
Evidence in the reference record: experimental
References: PMID 19759341, 19846769, 17259262

Summary (from the reference record of this pathway):
Suberin is a polymeric plant cell wall constituent mainly found in the epidermal tissues of underground plant parts. Suberin consists of two domains, a polyaromatic and a polyaliphatic domain. The polyaromatics are predominately located within the primary cell wall, and the polyaliphatics are located between the primary cell wall and the plasmalemma. The two domains are supposed to be cross-linked. Esterification of the different aliphatic monomers to the aromatic components and glycerol may be an important means of achieving the cross-linking that is required to form a protective hydrophobic polymeric matrix [PMID 19846769].
